L-arginine biosynthesis in Shimazuella alba

Class: Amino-acid biosynthesis. Proteins placed by automatic annotation (unreviewed entries).

Sub-pathway: N(2)-acetyl-L-ornithine from L-glutamate
Step 1 of 4: amino-acid N-acetyltransferase (EC 2.3.1.1); glutamate N-acetyltransferase (EC 2.3.1.35). Genes: argJ (GSM42_03060, A0A6I4VR24)
  L-glutamate + acetyl-CoA = N-acetyl-L-glutamate + CoA + H(+) [RHEA:24292]
  N(2)-acetyl-L-ornithine + L-glutamate = N-acetyl-L-glutamate + L-ornithine [RHEA:15349]
Step 2 of 4: acetylglutamate kinase (EC 2.7.2.8). Genes: argB (GSM42_03055, A0A6I4VW16)
  N-acetyl-L-glutamate + ATP = N-acetyl-L-glutamyl 5-phosphate + ADP [RHEA:14629]
Step 3 of 4: N-acetyl-gamma-glutamyl-phosphate reductase (EC 1.2.1.38). Genes: argC (GSM42_03065, A0A6I4VS34)
  N-acetyl-L-glutamate 5-semialdehyde + phosphate + NADP(+) = N-acetyl-L-glutamyl 5-phosphate + NADPH + H(+) [RHEA:21588]
Step 4 of 4: acetylornithine transaminase (EC 2.6.1.11). Genes: argD (GSM42_03050, A0A6I4VNV2)
  N(2)-acetyl-L-ornithine + 2-oxoglutarate = N-acetyl-L-glutamate 5-semialdehyde + L-glutamate [RHEA:18049]

Sub-pathway: carbamoyl phosphate from bicarbonate
Step 1 of 1: carbamoyl-phosphate synthase (glutamine-hydrolyzing) (EC 6.3.5.5). Genes: carA (GSM42_06525, A0A6I4VP87)
  hydrogencarbonate + L-glutamine + 2 ATP + H2O = carbamoyl phosphate + L-glutamate + 2 ADP + phosphate + 2 H(+) [RHEA:18633]
  L-glutamine + H2O = L-glutamate + NH4(+) [RHEA:15889]
Step 1 of 1: carbamoyl-phosphate synthase (glutamine-hydrolyzing) (EC 6.3.5.5); carbamoyl-phosphate synthase (ammonia) (EC 6.3.4.16). Genes: carB (GSM42_06520, A0A6I4VSG2)
  hydrogencarbonate + L-glutamine + 2 ATP + H2O = carbamoyl phosphate + L-glutamate + 2 ADP + phosphate + 2 H(+) [RHEA:18633]
  hydrogencarbonate + NH4(+) + 2 ATP = carbamoyl phosphate + 2 ADP + phosphate + 2 H(+) [RHEA:18029]

Sub-pathway: L-arginine from L-ornithine and carbamoyl phosphate
Step 2 of 3: argininosuccinate synthase (EC 6.3.4.5). Genes: argG (GSM42_03530, A0A6I4VSC6)
  L-citrulline + L-aspartate + ATP = 2-(N(omega)-L-arginino)succinate + AMP + diphosphate + H(+) [RHEA:10932]
Step 3 of 3: argininosuccinate lyase (EC 4.3.2.1). Genes: argH (GSM42_03525, A0A6I4VRC1), argH (GSM42_19275, A0A6I4W1I9)
  2-(N(omega)-L-arginino)succinate = fumarate + L-arginine [RHEA:24020]

Not placed at a step:
Other members. Genes: argR (GSM42_19090, A0A6I4W651)
